Protein export - Amycolatopsis roodepoortensis
KEGG pathway aroo03060
Organism: Amycolatopsis roodepoortensis (Prokaryotes > Bacteria > Actinomycetota > Amycolatopsis)
The steps and any description are KEGG's general ones. This genome's genes are matched to them by orthology.
Class: Genetic Information Processing > Folding, sorting and degradation

The protein export is the active transport of proteins from the cytoplasm to the exterior of the cell, or to the periplasmic compartment in Gram-negative bacteria. The sec dependent pathway is the general protein export system that transports newly synthesized proteins into or across the cell membrane. The translocation channel is formed from a conserved trimeric membrane protein complex, called the Sec61/SecY complex. The twin-arginine translocation (Tat) pathway is another protein transport system that transports folded proteins in bacteria, archaea, and chloroplasts. Many Tat systems comprise three functionally different membrane proteins, TatA, TatB, and TatC, but TatA and TatE seem to have overlapping functions, with TatA having by far the more important role.

## Genes
  NQK81_11235: preprotein translocase subunit SecY [K03076]
  secY (NQK81_19410): preprotein translocase subunit SecY [K03076]
  secE (NQK81_19720): preprotein translocase subunit SecE [K03073]
  secG (NQK81_08140): preprotein translocase subunit SecG [K03075]
  secD (NQK81_43965): protein translocase subunit SecD [K03072]
  secF (NQK81_43970): protein translocase subunit SecF [K03074]
  secD (NQK81_42425): protein translocase subunit SecD [K12257]
  yajC (NQK81_43960): preprotein translocase subunit YajC [K03210]
  yidC (NQK81_25610): membrane protein insertase YidC [K03217]
  yidC (NQK81_42935): membrane protein insertase YidC [K03217]
  secA2 (NQK81_16845): accessory Sec system translocase SecA2 [K03070; EC 7.4.2.8]
  secA (NQK81_32000): preprotein translocase subunit SecA [K03070; EC 7.4.2.8]
  ffh (NQK81_37070): signal recognition particle protein [K03106; EC 3.6.5.4]
  ffs (NQK81_23480): signal recognition particle sRNA small type [K01983]
  ftsY (NQK81_36835): signal recognition particle-docking protein FtsY [K03110]
  NQK81_10275: ArsA family ATPase [K01551; EC 7.3.2.7, 7.3.-.-]
  tatA (NQK81_03415): Sec-independent protein translocase subunit TatA [K03116]
  tatB (NQK81_17605): Sec-independent protein translocase protein TatB [K03117]
  tatC (NQK81_03410): twin-arginine translocase subunit TatC [K03118]
  lepB (NQK81_07985): signal peptidase I [K03100; EC 3.4.21.89]
  lepB (NQK81_37115): signal peptidase I [K03100; EC 3.4.21.89]
  lspA (NQK81_30025): signal peptidase II [K03101; EC 3.4.23.36]
  lspA (NQK81_38760): signal peptidase II [K03101; EC 3.4.23.36]
